Biosynthesis of various plant secondary metabolites - Nicotiana tomentosiformis
KEGG pathway nto00999
Organism: Nicotiana tomentosiformis (Eukaryotes > Plants > Eudicots > Nightshade family)
Derived from the reference map by orthology, which does not show that the pathway is active here.
Class: Metabolism > Biosynthesis of other secondary metabolites

Mugineic acid biosynthesis, methionine => 3-epihydroxymugineic acid (module M00953, partly present):
(1) L-Methionine => S-Adenosyl-L-methionine. Orthophosphate + Diphosphate + S-Adenosyl-L-methionine <=> ATP + L-Methionine + H2O (R00177, EC 2.5.1.6). Catalysed by S-adenosylmethionine synthetase: 104116799, 104104053, 104087158, 104103657, 104092238, 104103064, 104109902.
(2) S-Adenosyl-L-methionine => Nicotianamine. 3 S-Adenosyl-L-methionine <=> 3 5'-Methylthioadenosine + Nicotianamine (R00075, EC 2.5.1.43). Catalysed by nicotianamine synthase: 104104973, 104111414.
(3) Nicotianamine => 3''-Deamino-3''-oxonicotianamine. Reaction R07277. No gene is listed for this step.
(4) 3''-Deamino-3''-oxonicotianamine => 2'-Deoxymugineic acid. 2'-Deoxymugineic acid + NAD+ <=> 3''-Deamino-3''-oxonicotianamine + NADH + H+ (R07141, EC 1.1.1.285). Catalysed by 3''-deamino-3''-oxonicotianamine reductase: 104092106, 104103537. Alternatively: 2'-Deoxymugineic acid + NADP+ <=> 3''-Deamino-3''-oxonicotianamine + NADPH + H+ (R07142, EC 1.1.1.285). Catalysed by 3''-deamino-3''-oxonicotianamine reductase: 104092106, 104103537.
(5) 2'-Deoxymugineic acid => Mugineic acid. Reaction R07185. No gene is listed for this step.
(6) Mugineic acid => 3-Epihydroxymugineic acid. Reaction R07186. No gene is listed for this step.
(7) From the product of step 4: 2'-Deoxymugineic acid => 3-Epihydroxy-2'-deoxymugineic acid. Reaction R07187. No gene is listed for this step.
(8) 3-Epihydroxy-2'-deoxymugineic acid => 3-Epihydroxymugineic acid. Reaction R12826. No gene is listed for this step.

Further reactions:
* (S)-2,3-Epoxysqualene <=> beta-Amyrin (R06469, EC 5.4.99.39). Catalysed by beta-amyrin synthase: 104106203, 104088725.
* beta-Amyrin => Oleanolic acid. beta-Amyrin + 3 Oxygen + 3 [Reduced NADPH---hemoprotein reductase] <=> Oleanolic acid + 3 [Oxidized NADPH---hemoprotein reductase] + 4 H2O (R10924, EC 1.14.14.126). Catalysed by beta-amyrin 28-monooxygenase: 104088247, 104103477, 104112260, 104093962, 104096561, 104112489.
* (+)-Pinoresinol => Lariciresinol. Lariciresinol + NADP+ <=> (+)-Pinoresinol + NADPH + H+ (R10225, EC 1.23.1.1). Catalysed by pinoresinol/lariciresinol reductase: 104092562, 104092564, 104085289.
* Lariciresinol => Secoisolariciresinol. Secoisolariciresinol + NADP+ <=> Lariciresinol + NADPH + H+ (R10226, EC 1.23.1.2). Catalysed by pinoresinol/lariciresinol reductase: 104092562, 104092564, 104085289.
* (-)-Pinoresinol => (-)-Lariciresinol. (-)-Lariciresinol + NADP+ <=> (-)-Pinoresinol + NADPH + H+ (R10227, EC 1.23.1.3). Catalysed by pinoresinol/lariciresinol reductase: 104092562, 104092564, 104085289.
* (-)-Lariciresinol => (+)-Secoisolariciresinol. (+)-Secoisolariciresinol + NADP+ <=> (-)-Lariciresinol + NADPH + H+ (R10228, EC 1.23.1.4). Catalysed by pinoresinol/lariciresinol reductase: 104092562, 104092564, 104085289.
* cis-beta-D-Glucosyl-2-hydroxycinnamate => cis-2-Hydroxycinnamate. cis-beta-D-Glucosyl-2-hydroxycinnamate + H2O <=> cis-2-Hydroxycinnamate + D-Glucose (R04998, EC 3.2.1.21). Catalysed by beta-glucosidase: 104090602, 104099451, 104108570, 104121503; beta-glucosidase: 104107187, 104111787, 104085852, 104104561, 104112704, 104102999, 104103000, 104091760, 104098373, 104114036; beta-glucosidase: 104115503, 104100272, 104100274, 104102377, 104120252, 104094910, 104095654, 104097812, 104109728, 104115299.
* Feruloyl-CoA => 6-Hydroxyferuloyl-CoA. Feruloyl-CoA + 2-Oxoglutarate + Oxygen <=> 6-Hydroxyferuloyl-CoA + Succinate + CO2 (R11549, EC 1.14.11.61). Catalysed by feruloyl-CoA 6-hydroxylase: 104111996, 104106843, 104086193, 104106751, 104106844, 104085679, 104085681.
* Scopoletin => Scopolin. UDP-glucose + Scopoletin <=> UDP + Scopolin (R03594, EC 2.4.1.128). Catalysed by scopoletin glucosyltransferase: 104096339, 104113912.
* Scopoletin => Fraxetin. Scopoletin + 2-Oxoglutarate + Oxygen <=> Fraxetin + Succinate + CO2 (R12222, EC 1.14.11.60). Catalysed by scopoletin 8-hydroxylase: 104118671.
* Fraxetin => Sideretin. Fraxetin + [Reduced NADPH---hemoprotein reductase] + Oxygen <=> Sideretin + [Oxidized NADPH---hemoprotein reductase] + H2O (R12223, EC 1.14.14.164). Catalysed by fraxetin 5-hydroxylase: 104094857.
* 3-Dehydroshikimate => 3,5-Dehydroshikimate. 3-Dehydroshikimate + NADP+ <=> 3,5-Dehydroshikimate + NADPH + H+ (R12885, EC 1.1.1.25). Catalysed by 3-dehydroquinate dehydratase / shikimate dehydrogenase: 104085456, 104115173, 104089635, 104101814.
